Path2Models BMID000000141986: Biosynthesis of vancomycin group antibiotics
Organism: Entamoeba histolytica HM-1:IMSS
1 reaction and 2 genes.
The model assigns no subsystems; reactions are grouped by the KEGG pathway of their KEGG reaction, so a group may be only a fragment of its pathway. Arrows are two-way because the pipeline did not curate directions.

1. dTDPglucose 4,6-hydro-lyase, EC 4.2.1.46
   H2O + dTDP-4-dehydro-6-deoxy-alpha-D-glucose ⇌ dTDP-alpha-D-glucose  (intracellular)
   Genes: EHI_125700 or EHI_174070

Genes: EHI_125700, EHI_174070